Organism: Oropetium thomaeum
Source: OthomaeumCyc enzyme list, placed on PMN pathways by enzyme name (computationally predicted pathway/genome database)

Reaction steps:
1. chorismate => isochorismate (EC 5.4.4.2)
   enzyme: isochorismate synthase, encoded by Oropetium_20150105_05898, Oropetium_20150105_05899
2. H+ + isochorismate + 2-oxoglutarate => (1R,2S,5S,6S)-2-succinyl-5-enolpyruvyl-6-hydroxycyclohex-3-ene-1-carboxylate + CO2 (EC 2.2.1.9)
   enzyme: 2-succinyl-5-enolpyruvyl-6-hydroxy-3-cyclohexene-1-carboxylate synthase, encoded by Oropetium_20150105_02580, Oropetium_20150105_02579, Oropetium_20150105_02581
3. (1R,2S,5S,6S)-2-succinyl-5-enolpyruvyl-6-hydroxycyclohex-3-ene-1-carboxylate => (1R,6R)-6-hydroxy-2-succinylcyclohexa-2,4-diene-1-carboxylate + pyruvate (EC 4.2.99.20)
   enzyme: (1R,6R)-2-succinyl-6-hydroxy-2,4-cyclohexadiene-1-carboxylate synthase, encoded by Oropetium_20150105_02580, Oropetium_20150105_02579, Oropetium_20150105_02581
4. (1R,6R)-6-hydroxy-2-succinylcyclohexa-2,4-diene-1-carboxylate => 2-succinylbenzoate + H2O (EC 4.2.1.113)
   enzyme: o-succinylbenzoate synthase, encoded by Oropetium_20150105_02580, Oropetium_20150105_02579, Oropetium_20150105_02581
5. 2-succinylbenzoate + coenzyme A + ATP => 4-(2'-carboxyphenyl)-4-oxobutyryl-CoA + AMP + diphosphate (EC 6.2.1.26)
   no enzyme is linked to this step in the database
6. H+ + 4-(2'-carboxyphenyl)-4-oxobutyryl-CoA => 1,4-dihydroxy-2-naphthoyl-CoA + H2O (EC 4.1.3.36)
   enzyme: 1,4-dihydroxy-2-naphthoyl-CoA synthase, encoded by Oropetium_20150105_11699
7. 1,4-dihydroxy-2-naphthoyl-CoA + H2O => H+ + 1,4-dihydroxy-2-naphthoate + coenzyme A (EC 3.1.2.28)
   enzyme: 1,4-dihydroxy-2-naphthoyl-CoA hydrolase, encoded by Oropetium_20150105_15468, Oropetium_20150105_08155, Oropetium_20150105_02580, Oropetium_20150105_02579, Oropetium_20150105_02581, Oropetium_20150105_26030

Genes (9): Oropetium_20150105_05898, Oropetium_20150105_05899, Oropetium_20150105_02580, Oropetium_20150105_02579, Oropetium_20150105_02581, Oropetium_20150105_11699, Oropetium_20150105_15468, Oropetium_20150105_08155, Oropetium_20150105_26030

Pathway name: 2-carboxy-1,4-naphthoquinol biosynthesis

Identifier: PWY-5837
Pathway class: 1,4-Dihydroxy-2-Naphthoate Biosynthesis
Part of: superpathway of phylloquinol biosynthesis
Linked pathways: 1,4-dihydroxy-2-naphthoate -> demethylmenaquinol-8 biosynthesis I
Evidence in the reference record: experimental

Summary (from the reference record of this pathway):
2-carboxy-1,4-naphthoquinol is a branch point metabolite leading to the biosynthesis of menaquinone (vitamin K2, in bacteria), phylloquinone (vitamin K1 in plants), and many plant pigments, including some two-ring naphthoquinones (such as lawsone and juglone) and the three-ring anthraquinones (such as alizarin and munjistin). These pigments are mostly found in Rubiaceae, where at least some of them are phytoalexins involved in plant defense. Many of these pigments were used as dyes since the early human history. The benzenoid ring (or A ring) of 1,4-dihydroxy-2-naphthoate is derived from chorismate, derived via the shikimate pathway. The quinone ring (or B ring) is formed by addition of 2-oxoglutarate.
